# Cationic antimicrobial peptide (CAMP) resistance - Porifericola rhodea
KEGG pathway prho01503
Organism: Porifericola rhodea (Prokaryotes > Bacteria > Bacteroidota > Porifericola)
The steps and any description are KEGG's general ones. This genome's genes are matched to them by orthology.
Class: Human Diseases > Drug resistance: antimicrobial

Cationic antimicrobial peptides (CAMPs) play an important role in host defense against microbial infection and are key components of the innate immune response. These are found among all classes of life ranging from prokaryotes to humans. In addition to the natural peptides, thousands of synthetic variants have been produced. CAMPs weaken the integrity of the bacterial inner and outer membranes and subsequently kill bacterial cells. On the other hand, bacteria have developed a number of mechanisms against CAMPs. These resistance mechanisms include decreased affinity to CAMPs by substitution of anionic cell surface constituents with cationic molecules; biosynthesis and crosslinking of cell envelope components; external trapping mechanisms that bind or neutralize the CAMPs by direct secretion of proteins, or the release of CAMPs binding molecules from the host cell surface; membrane efflux pumps; and production of peptidases.

Interactions and regulation (reference wiring, genes placed by orthology):
  Key: -> activation, -| inhibition, => induced expression, =| repressed expression, --- binding, -+- dissociation, ..> indirect effect, -/- lost interaction, ... state change.
  PZB74_03760 [acrA] group (PZB74_03760 [acrA], PZB74_07980 [acrA], PZB74_11520 [acrA], PZB74_17745 [acrA]) --- PZB74_17740 [acrB]
  the complex of PZB74_03760 [acrA] group + PZB74_17740 [acrB] --- PZB74_02545 [tolC] group (PZB74_02545 [tolC], PZB74_06260 [tolC], PZB74_12110 [tolC], PZB74_18990 [tolC])
  lpxA -> KDO2-lipid A

Genes:
  PZB74_08710: N-acetylmuramoyl-L-alanine amidase [K01448; EC 3.5.1.28]
  PZB74_03760: efflux RND transporter periplasmic adaptor subunit [K03585]
  PZB74_07980: efflux RND transporter periplasmic adaptor subunit [K03585]
  PZB74_11520: efflux RND transporter periplasmic adaptor subunit [K03585]
  PZB74_17745: efflux RND transporter periplasmic adaptor subunit [K03585]
  PZB74_17740: efflux RND transporter permease subunit [K18138]
  PZB74_02545: TolC family protein [K12340]
  PZB74_06260: TolC family protein [K12340]
  PZB74_12110: TolC family protein [K12340]
  PZB74_18990: TolC family protein [K12340]
  lpxA (PZB74_05410): acyl-ACP--UDP-N-acetylglucosamine O-acyltransferase [K00677; EC 2.3.1.129]
